Streptococcus pneumoniae Taiwan19F-14: enzymatic reactions outside pathways, EC 5.4

Source: SPNE487213Cyc

Reactions:
- a tRNA uridine38-40 <=> a pseudouridine38-40 in tRNA (EC 5.4.99.12; TRNA-PSEUDOURIDINE-SYNTHASE-I-RXN)
   enzyme: tRNA pseudouridine synthase A, encoded by truA (SPT_1537); located in cytoplasm
   enzyme: tRNA pseudouridine synthase B, encoded by truB (SPT_1016); located in cytoplasm
- a 16S rRNA uridine516 <=> a 16S rRNA pseudouridine516 (EC 5.4.99.19; RXN-11833)
   enzyme: ribosomal small subunit pseudouridine synthase A, putative, encoded by SPT_0704, SPT_0325; located in cytoplasm
- α-D-ribose-1-phosphate <=> D-ribose 5-phosphate (EC 5.4.2.7; PPENTOMUT-RXN)
   enzyme: phosphopentomutase, encoded by deoB (SPT_1373); located in cytoplasm
- a 23S rRNA uridine1911/1915/1917 <=> a 23S rRNA pseudouridine1911/1915/1917 (EC 5.4.99.23; RXN-11837)
   enzyme: ribosomal large subunit pseudouridine synthase, RluD subfamily, encoded by SPT_1144, SPT_2007; located in cytoplasm
- a 23S rRNA uridine2605 <=> a pseudouridine2605 in 23S rRNA (EC 5.4.99.22; RXN-11836)
   enzyme: ribosomal large subunit pseudouridine synthase B, encoded by rluB (SPT_1791); located in cytoplasm
